Heme A biosynthesis in Sulfitobacter marinus

Class: Porphyrin-containing compound metabolism. Proteins placed by automatic annotation (unreviewed entries).

Sub-pathway: heme A from heme O
Step 1 of 1: heme a synthase (EC 1.17.99.9). Genes: ctaA (SAMN04488040_1003, A0A1I6QWE2)
  Fe(II)-heme o + 2 A + H2O = Fe(II)-heme a + 2 AH2 [RHEA:63388]
